A KEGG organism pathway
Organism: Propithecus coquereli (Coquerel's sifaka) (Eukaryotes > Animals > Mammals > Primates)
Derived from the reference map by orthology, which does not show that the pathway is active here.

Genes
105805851: elongation factor 1-alpha 1 [K03231]
EEF1A1 (105811757): elongation factor 1-alpha 1 [K03231]
EEF1A2 (105818518): elongation factor 1-alpha 2 [K03231]
SENP2 (105808279): sentrin-specific protease 2 [K03345; EC 3.4.22.68]
RAN (105821033): GTP-binding nuclear protein Ran [K07936]
105823285: LOW QUALITY PROTEIN: GTP-binding nuclear protein Ran-like [K07936]
TPR (105813192): nucleoprotein TPR [K09291]
UBE2I (105813134): SUMO-conjugating enzyme UBC9 [K10577]
105805363: LOW QUALITY PROTEIN: small ubiquitin-related modifier 2-like [K12160]
SUMO3 (105817093): small ubiquitin-related modifier 3 isoform X1 [K12160]
SUMO1 (105819188): small ubiquitin-related modifier 1 isoform X1 [K12160]
105824194: small ubiquitin-related modifier 2-like isoform X1 [K12160]
SUMO2 (105824701): small ubiquitin-related modifier 2 [K12160]
RANBP2 (105826310): E3 SUMO-protein ligase RanBP2 [K12172; EC 2.3.2.-]
DDX39B (105817909): spliceosome RNA helicase DDX39B [K12812; EC 5.6.2.7]
ACIN1 (105814431): apoptotic chromatin condensation inducer in the nucleus isoform X1 [K12875]
RBM8A (105809608): RNA-binding protein 8A [K12876]
MAGOH (105806349): protein mago nashi homolog [K12877]
MAGOHB (105823958): protein mago nashi homolog 2 [K12877]
105825788: protein mago nashi homolog 2-like [K12877]
THOC1 (105816634): THO complex subunit 1 [K12878]
THOC2 (105826831): THO complex subunit 2 [K12879]
THOC3 (105822504): THO complex subunit 3 [K12880]
ALYREF (105820023): THO complex subunit 4 [K12881]
NCBP1 (105805368): nuclear cap-binding protein subunit 1 [K12882]
NCBP2 (105807859): nuclear cap-binding protein subunit 2 isoform X1 [K12883]
EIF4A3 (105825319): eukaryotic initiation factor 4A-III [K13025; EC 5.6.2.7]
PNN (105821509): pinin [K13114]
SNUPN (105807280): snurportin-1 [K13151]
SRRM1 (105815697): serine/arginine repetitive matrix protein 1 isoform X1 [K13171]
THOC5 (105810163): THO complex subunit 5 homolog [K13174]
THOC6 (105813152): THO complex subunit 6 homolog isoform X1 [K13175]
THOC7 (105812119): THO complex subunit 7 homolog isoform X1 [K13176]
SEC13 (105812691): protein SEC13 homolog [K14004]
NXF3 (105810484): nuclear RNA export factor 3 [K14284]
105811256: nuclear RNA export factor 5-like [K14284]
NXF5 (105814898): nuclear RNA export factor 5 [K14284]
NXF1 (105827319): nuclear RNA export factor 1 isoform X1 [K14284]
NXT2 (105810688): NTF2-related export protein 2 isoform X1 [K14285]
NXT1 (105817437): NTF2-related export protein 1 [K14285]
XPOT (105824200): exportin-T [K14288]
XPO5 (105807474): exportin-5 [K14289]
XPO1 (105806133): exportin-1 [K14290]
PHAX (105826351): phosphorylated adapter RNA export protein [K14291]
KPNB1 (105824031): importin subunit beta-1 [K14293]
PYM1 (105817286): partner of Y14 and mago [K14294]
NUP50 (105822743): nuclear pore complex protein Nup50 [K14295]
NUP153 (105809441): nuclear pore complex protein Nup153 [K14296]
NUP98 (105811386): nuclear pore complex protein Nup98-Nup96 [K14297]
RAE1 (105811605): mRNA export factor [K14298]
SEH1L (105814851): nucleoporin SEH1 [K14299]
NUP133 (105823186): nuclear pore complex protein Nup133 [K14300]
NUP107 (105808375): LOW QUALITY PROTEIN: nuclear pore complex protein Nup107 [K14301]
NUP37 (105815133): nucleoporin Nup37 [K14302]
NUP160 (105811028): nuclear pore complex protein Nup160 [K14303]
NUP85 (105824748): nuclear pore complex protein Nup85 isoform X1 [K14304]
NUP43 (105819325): nucleoporin Nup43 [K14305]
NUP62 (105809413): nuclear pore glycoprotein p62 [K14306]
NUP62CL (105810572): nucleoporin-62 C-terminal-like protein [K14306]
NUP58 (105814797): nucleoporin p58/p45 isoform X1 [K14307]
NUP54 (105815733): nucleoporin p54 [K14308]
NUP93 (105820871): nuclear pore complex protein Nup93 [K14309]
NUP205 (105808995): LOW QUALITY PROTEIN: nuclear pore complex protein Nup205 [K14310]
NUP188 (105806517): nucleoporin NUP188 homolog [K14311]
NUP155 (105814476): nuclear pore complex protein Nup155 [K14312]
NUP35 (105815899): nucleoporin NUP53 isoform X1 [K14313]
NUP210 (105818993): LOW QUALITY PROTEIN: nuclear pore membrane glycoprotein 210 [K14314]
NUP210L (105821732): nuclear pore membrane glycoprotein 210-like [K14314]
NDC1 (105806264): nucleoporin NDC1 [K14315]
POM121L2 (105805658): LOW QUALITY PROTEIN: POM121-like protein 2 [K14316]
105807058: nuclear envelope pore membrane protein POM 121C-like [K14316]
NUP214 (105806645): nuclear pore complex protein Nup214 isoform X1 [K14317]
NUP88 (105822869): nuclear pore complex protein Nup88 isoform X1 [K14318]
RANGAP1 (105805254): ran GTPase-activating protein 1 [K14319]
AAAS (105815165): aladin [K14320]
105822426: nucleoporin-like protein 2 [K14321]
CASC3 (105824278): protein CASC3 [K14323]
SAP18 (105808158): histone deacetylase complex subunit SAP18 [K14324]
RNPS1 (105813070): RNA-binding protein with serine-rich domain 1 isoform X1 [K14325]
UPF1 (105818136): regulator of nonsense transcripts 1 isoform X1 [K14326; EC 5.6.2.5, 5.6.2.3]
UPF2 (105808536): regulator of nonsense transcripts 2 [K14327]
UPF3A (105824404): regulator of nonsense transcripts 3A [K14328]
UPF3B (105826270): regulator of nonsense transcripts 3B [K14328]
KPNA6 (105808628): importin subunit alpha-7 [K15042]
KPNA5 (105815007): importin subunit alpha-6 [K15042]
KPNA7 (105805927): importin subunit alpha-8 [K15043]
105812100: LOW QUALITY PROTEIN: importin subunit alpha-1-like [K15043]
KPNA2 (105822523): importin subunit alpha-1 [K15043]
TNPO3 (105826719): transportin-3 [K15436]
CSE1L (105818623): exportin-2 [K18423]
XPO7 (105825268): LOW QUALITY PROTEIN: exportin-7 [K18460]
DDX19A (105808003): ATP-dependent RNA helicase DDX19A [K18655; EC 5.6.2.7]
105808006: ATP-dependent RNA helicase DDX19B [K18655; EC 5.6.2.7]
GLE1 (105806575): nucleoporin GLE1 [K18723]
TNPO2 (105807917): transportin-2 [K18727]
TNPO1 (105826602): transportin-1 isoform X1 [K18752]
IPO8 (105807589): importin-8 [K18755]
IPO4 (105812732): importin-4 [K20221]
IPO5 (105810451): importin-5 [K20222]
IPO7 (105818244): importin-7 [K20223]
IPO9 (105819649): importin-9 [K20224]
TMEM33 (105813712): transmembrane protein 33 [K20724]
KPNA3 (105814063): importin subunit alpha-4/3 [K23583]
KPNA4 (105815279): importin subunit alpha-4/3 [K23583]
KPNA1 (105807983): importin subunit alpha-5 [K23940]
RANBP17 (105814638): ran-binding protein 17 [K24115]
AHCTF1 (105810371): protein ELYS [K25129]
IPO11 (105826529): importin-11 [K25201]
105807578: exportin-4 [K25203]
XPO4 (105808105): exportin-4 [K25203]
XPO6 (105806028): exportin-6 [K25204]

This pathway is Nucleocytoplasmic transport - Propithecus coquereli (Coquerel's sifaka).
KEGG pathway pcoq03013
Class: Genetic Information Processing > Translation
